# Cell cycle - Caulobacter - Hyphomicrobium sp. MC1
KEGG pathway hmc04112
Organism: Hyphomicrobium sp. MC1 (Prokaryotes > Bacteria > Alphaproteobacteria > Hyphomicrobium)
Projected from a reference pathway through KEGG orthologs, so not all of it need apply to this organism.
Class: Cellular Processes > Cell growth and death

[Interactions and regulation (reference wiring, genes placed by orthology)]
  HYPMC_2320 [pleC]/HYPMC_4742 [pleC] activates response regulator (CheY-like) by phosphorylation.
  HYPMC_2320 [pleC]/HYPMC_4742 [pleC] inhibits HYPMC_1120 [divK] by dephosphorylation.
  HYPMC_1120 [divK] inhibits HYPMC_1395 [cckA].
  HYPMC_1395 [cckA] activates HYPMC_3171 [chpT] by phosphorylation.
  HYPMC_3171 [chpT] activates ctrA by phosphorylation.
  HYPMC_3171 [chpT] inhibits putative response regulator receiver by phosphorylation.
  ctrA induces expression of HYPMC_1120 [divK], HYPMC_0340 [ftsQ], ftsZ, HYPMC_0341 [ftsA], ftsW, murG, ccrfM, HYPMC_0610 [flp]/HYPMC_0611 [flp] and response regulator (CheY-like).
  dnaA induces expression of dnaB.
  lon inhibits ccrfM.
  The complex of clpP + clpX inhibits ctrA.
  The complex of clpP + clpX inhibits putative response regulator receiver.

[Genes]
  lon (HYPMC_0288): DNA-binding ATP-dependent protease La, induced by heat shock and other stresses [K01338; EC 3.4.21.53]
  lon (HYPMC_2917): ATP-dependent protease La [K01338; EC 3.4.21.53]
  clpP (HYPMC_2919): ATP-dependent Clp protease, proteolytic subunit [K01358; EC 3.4.21.92]
  dnaA (HYPMC_0001): DNA replication initiator protein, transcriptional regulator of replication and housekeeping genes [K02313]
  dnaB (HYPMC_2040): replicative DNA helicase (dnaB) [K02314; EC 5.6.2.3]
  response regulator (CheY-like) (HYPMC_1121): diguanylate cyclase (GGDEF) and response regulator receiver domains [K02488; EC 2.7.7.65]
  murG (HYPMC_0336): Undecaprenyldiphospho-muramoylpentapeptide beta-N-acetylglucosaminyltransferase [K02563; EC 2.4.1.227]
  HYPMC_0610: Flp/Fap pilin component (modular protein) [K02651]
  HYPMC_0611: Flp/Fap pilin component [K02651]
  ftsZ (HYPMC_0342): Cell division GTPase [K03531]
  clpX (HYPMC_2918): ATP-dependent Clp protease, ATP-binding subunit [K03544]
  ftsW (HYPMC_0335): Cell division protein [K03588; EC 2.4.99.28]
  HYPMC_0340: Polypeptide-transport-associated domain protein FtsQ-type [K03589]
  HYPMC_0341: Cell division protein FtsA [K03590]
  HYPMC_2320: putative integral membrane sensor signal transduction histidine kinase [K07716; EC 2.7.13.3]
  HYPMC_4742: Histidine kinase [K07716; EC 2.7.13.3]
  HYPMC_1120: putative response regulator receiver [K11443]
  HYPMC_2865: membrane-associated zinc metalloprotease [K11749; EC 3.4.24.-]
  ccrfM (HYPMC_4154): site-specific DNA-methyltransferase (adenine-specific) [K13581; EC 2.1.1.72]
  ctrA (HYPMC_0955): Cell cycle transcriptional regulator ctrA (Response regulator sokA) [K13584]
  HYPMC_1395: Multi-sensor hybrid histidine kinase [K13587; EC 2.7.13.3]
  HYPMC_3171: conserved protein of unknown function [K13588]
  putative response regulator receiver (HYPMC_0753): CheY-like protein [K13589]
